# Multi-process regulation > circadian clock system > evening element regulation > Evening Complex (EC) > component ELF4

Organism: Trifolium pratense
Source: MapMan bin assignment (PLAZA 5.0)

Genes assigned to this bin (5):
- TPR.G32509
- TPR.G16236
- TPR.G35129
- TPR.G9454
- TPR.G29498

Identifier: 27.1.6.3.3
Parent bin: Multi-process regulation > circadian clock system > evening element regulation > Evening Complex (EC)
